Isoleucine, leucine, valine biosynthesis in Candidatus Accumulibacter similis

Genome GCA_013347225.1 (Betaproteobacteria); 11 of 11 orthologous groups present.

- IlvA, Threonine deaminase (COG1171; EC 4.3.1.19): HT579_19230 (QKS30862.1, 187 aa), HT579_21300 (QKS31239.1, 503 aa)
  L-threonine = 2-oxobutanoate + NH4(+)
- IlvB, Acetolactate synthase large subunit (COG0028; EC 2.2.1.6): HT579_01790 (QKS27800.1, 560 aa), HT579_21130 (QKS31210.1, 570 aa)
  2 pyruvate + H(+) = (2S)-2-acetolactate + CO2
- IlvH, Acetolactate synthase small subunit (COG0440; EC 2.2.1.6): HT579_01785 (QKS27799.1, 102 aa), HT579_21135 (QKS31211.1, 163 aa)
  2 pyruvate + H(+) = (2S)-2-acetolactate + CO2
- IlvC, Ketol-acid reductoisomerase (COG0059; EC 1.1.1.86): HT579_21140 (QKS31212.1, 338 aa)
  (1) (2R)-2,3-dihydroxy-3-methylbutanoate + NADP(+) = (2S)-2-acetolactate + NADPH + H(+). (2) (2R,3R)-2,3-dihydroxy-3-methylpentanoate + NADP(+) = (S)-2-ethyl-2-hydroxy-3-oxobutanoate + NADPH + H(+)
- IlvD, Dihydroxyacid dehydratase (COG0129; EC 4.2.1.9): HT579_17680 (QKS30585.1, 618 aa)
  (2R)-2,3-dihydroxy-3-methylbutanoate = 3-methyl-2-oxobutanoate + H2O
- LeuA, Isopropylmalate synthase (COG0119; EC 2.3.3.13): HT579_02225 (QKS27873.1, 564 aa), HT579_04635 (QKS28282.1, 308 aa), HT579_09930 (QKS29199.1, 519 aa), HT579_16650 (QKS30400.1, 374 aa), HT579_21150 (QKS31214.1, 512 aa)
  3-methyl-2-oxobutanoate + acetyl-CoA + H2O = (2S)-2-isopropylmalate + CoA + H(+)
- LeuC, 3-isopropylmalate dehydratase large subunit (COG0065; EC 4.2.1.33): HT579_06735 (QKS28643.1, 468 aa), HT579_09920 (QKS29197.1, 469 aa)
  (2R,3S)-3-isopropylmalate = (2S)-2-isopropylmalate
- LeuD, 3-isopropylmalate dehydratase small subunit (COG0066; EC 4.2.1.33): HT579_06725 (QKS28641.1, 220 aa), HT579_09925 (QKS29198.1, 193 aa)
  (2R,3S)-3-isopropylmalate = (2S)-2-isopropylmalate
- IlvE, Branched-chain amino acid aminotransferase (COG0115; EC 2.6.1.42): HT579_10620 (QKS29320.1, 306 aa), HT579_16185 (QKS30317.1, 130 aa), HT579_21075 (QKS31200.1, 592 aa)
  L-leucine + 2-oxoglutarate = 4-methyl-2-oxopentanoate + L-glutamate
- AspB, Alanine aminotransferase (COG0436; EC 2.6.1.2): HT579_03370 (QKS28072.1, 388 aa), HT579_05650 (QKS28458.1, 398 aa), HT579_18940 (QKS31718.1, 410 aa), HT579_18945 (QKS30813.1, 394 aa), HT579_20350 (QKS31064.1, 385 aa)
  L-alanine + 2-oxoglutarate = pyruvate + L-glutamate
- TyrB, Aromatic amino acid transferase (COG1448; EC 2.6.1.57): HT579_10495 (QKS29296.1, 400 aa)
  an aromatic L-alpha-amino acid + 2-oxoglutarate = an aromatic oxo-acid + L-glutamate
